Organism: Rahnella aquatilis CIP 78.65 = ATCC 33071. Proteins placed by automatic annotation (unreviewed entries).

Sub-pathway: UMP from uridine
Step 1 of 1: uridine/cytidine kinase (EC 2.7.1.48). Genes: udk (Rahaq2_1825, H2IUQ0)
  cytidine + ATP = CMP + ADP + H(+) [RHEA:24674]
  uridine + ATP = UMP + ADP + H(+) [RHEA:16825]

Sub-pathway: uracil from uridine (phosphorylase route)
Step 1 of 1: uridine phosphorylase (EC 2.4.2.3); pyrimidine-nucleoside phosphorylase (EC 2.4.2.2). Genes: Rahaq2_4282 (H2IVY0)
  uridine + phosphate = alpha-D-ribose 1-phosphate + uracil [RHEA:24388]

Sub-pathway: UMP from uracil
Step 1 of 1: uracil phosphoribosyltransferase (EC 2.4.2.9). Genes: upp (Rahaq2_3348, H2IYT7)
  UMP + diphosphate = 5-phospho-alpha-D-ribose 1-diphosphate + uracil [RHEA:13017]

Pathway: UMP biosynthesis via salvage pathway (pyrimidine metabolism) in Rahnella aquatilis CIP 78.65 = ATCC 33071.
